Olsalazine Action Pathway (SMP0126110)

Organism: Homo sapiens
Category: Drug Action

Description
Olsalazine, also known as Dipentum, is a non-steroidal anti-inflammatory drug (NSAID). It is a prodrug of mesalamine (5-aminosalicylic). This drug comprises 2 mesalamine molecules, they are joined together by an azo bridge that is cleaved by azoreductase-containing bacteria in the colon. Olsalazine is indicated for the maintenance of remission of ulcerative colitis. It targets the prostaglandin G/H synthase-1 (COX-1) and prostaglandin G/H synthase-2 (COX-2) in the cyclooxygenase pathway. The cyclooxygenase pathway begins in the cytosol with phospholipids being converted into arachidonic acid by the action of phospholipase A2. The rest of the pathway occurs on the endoplasmic reticulum membrane, where prostaglandin G/H synthase 1 & 2 convert arachidonic acid into prostaglandin H2. Prostaglandin H2 can either be converted into thromboxane A2 via thromboxane A synthase, prostacyclin/prostaglandin I2 via prostacyclin synthase, or prostaglandin E2 via prostaglandin E synthase. COX-2 is an inducible enzyme, and during inflammation, it is responsible for prostaglandin synthesis. It leads to the formation of prostaglandin E2 which is responsible for contributing to the inflammatory response by activating immune cells and for increasing pain sensation by acting on pain fibers. Mesalazine inhibits the action of COX-1 and COX-2 on the endoplasmic reticulum membrane. This reduces the formation of prostaglandin H2 and therefore, prostaglandin E2 (PGE2). The low concentration of prostaglandin E2 attenuates the effect it has on stimulating immune cells and pain fibers, consequently reducing inflammation and pain. Furthermore, mesalazine also inhibits arachidonate 5-lipoxygenase, diminishing the inflammatory processes (leukotriene biosynthesis) and the peroxisome proliferator-activated receptor gamma (inhibiting transcription factors; NF-kappa-B-mediated proinflammatory responses). Olsalazine is administered as an oral capsule.

Proteins
Prostaglandin G/H synthase 1 (PTGS1, P23219); Prostaglandin G/H synthase 2 (PTGS2, P35354); Arachidonate 5-lipoxygenase (ALOX5, P09917); Solute carrier organic anion transporter family member 1B1 (SLCO1B1, Q9Y6L6); Solute carrier organic anion transporter family member 1B3 (SLCO1B3, Q9NPD5); Solute carrier organic anion transporter family member 2B1 (SLCO2B1, O94956); Prostaglandin E synthase (PTGES, O14684); Prostacyclin synthase (PTGIS, Q16647); Thromboxane-A synthase (TBXAS1, P24557); Thromboxane-A synthase (TBXAS1, Q9HD82); Cytosolic phospholipase A2 (PLA2G4A, P47712)

Compounds and other labels in the diagram
Acceptor; Arachidonic acid; Calcium; Glutathione; Inhibition; Leukotriene A4; Mesalazine; NADPH; Olsalazine; Oxygen; Prostaglandin E2; Prostaglandin G2; Prostaglandin H2; Prostaglandin I2; Prostaglandins; Reduced acceptor; Thromboxane A2; Water

Reactions among these elements
1. Arachidonic acid + 2 Oxygen => Prostaglandin G2; catalysed by Prostaglandin G/H synthase 1 (PTGS1), Prostaglandin G/H synthase 2 (PTGS2)
2. Prostaglandin G2 => Prostaglandin H2 + Water; catalysed by Prostaglandin G/H synthase 1 (PTGS1), Prostaglandin G/H synthase 2 (PTGS2)
3. Prostaglandin H2 => Thromboxane A2; catalysed by Thromboxane-A synthase  (TBXAS1)
4. Prostaglandin H2 => Prostaglandin I2; catalysed by Prostacyclin synthase (PTGIS)
5. Prostaglandin H2 => Prostaglandin E2; catalysed by Prostaglandin E synthase (PTGES)
6. Arachidonic acid => Prostaglandin G2; catalysed by Prostaglandin G/H synthase 1 (PTGS1), Prostaglandin G/H synthase 2 (PTGS2)
7. Arachidonic acid => Prostaglandin H2; catalysed by Prostaglandin G/H synthase 1 (PTGS1), Prostaglandin G/H synthase 2 (PTGS2)

References
PMID 29126136, PMID 12950415, PMID 1711964, PMID 3067340, PMID 1685260, PMID 26558148, PMID 9305847, PMID 10377395, PMID 10760517, PMID 8185632, PMID 11281454, PMID 11780052, PMID 1714723